MapMan bin: Cell cycle organisation > DNA replication > preinitiation > origin recognition complex > component ORC2
Species: Brassica napus
Database: MapMan bin assignment (PLAZA 5.0)
Identifier: 13.2.1.1.2
Parent bin: Cell cycle organisation > DNA replication > preinitiation > origin recognition complex

Genes assigned to this bin (2):
- C04p10400
- A05p08400
